A KEGG organism pathway
Organism: Microbacterium triticisoli (Prokaryotes > Bacteria > Actinomycetota > Microbacterium)
Derived from the reference map by orthology, which does not show that the pathway is active here.
Only part of this genome's gene assignments is listed here.

Interactions and regulation (reference wiring, genes placed by orthology)
Key: -> activation, -| inhibition, => induced expression, =| repressed expression, --- binding, -+- dissociation, ..> indirect effect, -/- lost interaction, ... state change.
Cellobiose/Chitobiose is linked to OED01_10825 [celA] (relation type not given)
OED01_10825 [celA] is linked to N,N'-Diacetylchitobiose 6'-phosphate/6-Phospho-beta-D-glucosyl-(1,4)-D-glucose (relation type not given)

Genes
OED01_10825: hypothetical protein [K02760; EC 2.7.1.196, 2.7.1.205]
ptsP (OED01_10835): phosphoenolpyruvate-protein phosphotransferase (PTS system enzyme I) [K08483; EC 2.7.3.9]

The pathway described above: Phosphotransferase system (PTS) - Microbacterium triticisoli
KEGG pathway mimz02060
Class: Environmental Information Processing > Membrane transport
